Pathway: Progesterone-mediated oocyte maturation - Protobothrops mucrosquamatus (Taiwan habu)
KEGG pathway pmur04914
Organism: Protobothrops mucrosquamatus (Taiwan habu) (Eukaryotes > Animals > Reptiles > Squamata)
The steps and any description are KEGG's general ones. This genome's genes are matched to them by orthology.
Class: Organismal Systems > Endocrine system

Interactions and regulation (reference wiring, genes placed by orthology)
- SPDYC/SPDYA activates CDK1 and CDK2.
- Progesterone activates 107293574 [PGR].
- 107293574 [PGR] activates PIK3CA group (PIK3CA, PIK3CB, PIK3CD, PIK3R2, PIK3R1, 107284997 [PIK3CA_B_D], 107283596 [PIK3R1_2_3]) and MAPK8 group (MAPK8, MAPK9, MAPK10, MAPK12, MAPK11, MAPK14, MAPK13).
- GNAI3/107299009 [GNAI] inhibits ADCY1 group (ADCY1, ADCY2, ADCY3, ADCY4, ADCY7, ADCY8, ADCY9, 107285748 [ADCY5], 107290979 [ADCY6]).
- ADCY1 group is linked to 107291148 [PKA]/107294019 [PKA] via 3',5'-Cyclic AMP.
- AURKA activates CPEB1 group (CPEB1, CPEB4, 107282926 [CPEB], 107292928 [CPEB]) by phosphorylation.
- HSP90AA1/HSP90AB1 activates MOS.
- MOS activates MAP2K1 by phosphorylation.
- MAP2K1 activates MAPK1/107282702 [ERK]/107293871 [ERK] by phosphorylation.
- MAPK1/107282702 [ERK]/107293871 [ERK] activates RPS6KA2 group (RPS6KA2, RPS6KA1, RPS6KA6, RPS6KA3) by phosphorylation.
- RPS6KA2 group activates BUB1 by phosphorylation.
- RPS6KA2 group inhibits PKMYT1/107296267 [PKMYT] by phosphorylation.
- PKMYT1/107296267 [PKMYT] inhibits CDK1 by phosphorylation.
- BUB1 acts indirectly on MAD1L1/MAD2L1/MAD2L2.
- MAD1L1/MAD2L1/MAD2L2 inhibits FZR1.
- FZR1 acts indirectly on ANAPC1 group (ANAPC1, ANAPC2, ANAPC4, ANAPC5, CDC16, ANAPC7, CDC23, ANAPC10, ANAPC11, CDC26, ANAPC13, ANAPC16, 107294047 [APC3], 107303057 [APC3], 107297404 [APC15], 107299756 [APC15]).
- 107299263 [PLK1]/107299990 [PLK1] activates CDC25B/CDC25C/107299702 [CDC25C] by phosphorylation.
- CDC25B/CDC25C/107299702 [CDC25C] activates CDK1 by dephosphorylation.
- INS activates IGF1R.
- IGF1R acts indirectly on PIK3CA group and KRAS/107282493 [KRAS]/107296269 [KRAS].
- PIK3CA group is linked to AKT2/AKT3/AKT1 via Phosphatidylinositol-3,4,5-trisphosphate/1-Phosphatidyl-1D-myo-inositol 3,4-bisphosphate.
- AKT2/AKT3/AKT1 activates PDE3B by phosphorylation.
- KRAS/107282493 [KRAS]/107296269 [KRAS] activates BRAF/ARAF/107295520 [RAF1].
- IGF1 activates IGF1R.
- CCNB1 binds CDK1.

Genes
- 107284997: phosphatidylinositol-4,5-bisphosphate 3-kinase catalytic subunit alpha/beta/delta [K00922; EC 2.7.1.153]
- PIK3CA (107285699): phosphatidylinositol 4,5-bisphosphate 3-kinase catalytic subunit alpha isoform [K00922; EC 2.7.1.153]
- PIK3CB (107292269): phosphatidylinositol 4,5-bisphosphate 3-kinase catalytic subunit beta isoform [K00922; EC 2.7.1.153]
- PIK3CD (107292340): phosphatidylinositol 4,5-bisphosphate 3-kinase catalytic subunit delta isoform [K00922; EC 2.7.1.153]
- CDK1 (107297330): cyclin-dependent kinase 1 [K02087; EC 2.7.11.22, 2.7.11.23]
- BUB1 (107290416): mitotic checkpoint serine/threonine-protein kinase BUB1 [K02178; EC 2.7.11.1]
- CDK2 (107287774): cyclin-dependent kinase 2 [K02206; EC 2.7.11.22]
- MAD2L1 (107289776): mitotic spindle assembly checkpoint protein MAD2A [K02537]
- 107282926: cytoplasmic polyadenylation element-binding protein [K02602]
- CPEB1 (107289663): cytoplasmic polyadenylation element-binding protein [K02602]
- CPEB4 (107289810): cytoplasmic polyadenylation element-binding protein [K02602]
- 107292928: cytoplasmic polyadenylation element-binding protein [K02602]
- PIK3R2 (107282273): phosphatidylinositol 3-kinase regulatory subunit beta [K02649]
- 107283596: phosphoinositide-3-kinase regulatory subunit alpha/beta/delta [K02649]
- PIK3R1 (107286152): phosphatidylinositol 3-kinase regulatory subunit alpha isoform X1 [K02649]
- ANAPC1 (107291896): anaphase-promoting complex subunit 1 [K03348]
- ANAPC2 (107302520): anaphase-promoting complex subunit 2 [K03349]
- 107294047: cell division cycle protein 27 homolog [K03350]
- 107303057: cell division cycle protein 27 homolog isoform X1 [K03350]
- ANAPC4 (107297773): anaphase-promoting complex subunit 4 [K03351]
- ANAPC5 (107287010): anaphase-promoting complex subunit 5 [K03352]
- CDC16 (107287914): cell division cycle protein 16 homolog [K03353]
- ANAPC7 (107285451): anaphase-promoting complex subunit 7 [K03354]
- CDC23 (107294702): cell division cycle protein 23 homolog [K03355]
- ANAPC10 (107286198): anaphase-promoting complex subunit 10 isoform X1 [K03357]
- ANAPC11 (107295824): anaphase-promoting complex subunit 11 [K03358]
- CDC26 (107302814): anaphase-promoting complex subunit CDC26 isoform X1 [K03359]
- FZR1 (107282246): fizzy-related protein homolog [K03364]
- HSP90AA1 (107294792): heat shock protein HSP 90-alpha [K04079]
- HSP90AB1 (107295973): heat shock protein HSP 90-beta [K04079]
- 107291148: cAMP-dependent protein kinase catalytic subunit alpha [K04345; EC 2.7.11.11]
- 107294019: cAMP-dependent protein kinase catalytic subunit beta [K04345; EC 2.7.11.11]
- BRAF (107288626): serine/threonine-protein kinase B-raf [K04365; EC 2.7.11.1]
- 107295520: RAF proto-oncogene serine/threonine-protein kinase [K04366; EC 2.7.11.1]
- MOS (107284317): proto-oncogene serine/threonine-protein kinase mos [K04367; EC 2.7.11.1]
- MAP2K1 (107283932): dual specificity mitogen-activated protein kinase kinase 1 [K04368; EC 2.7.12.2]
- 107282702: mitogen-activated protein kinase 1-like [K04371; EC 2.7.11.24]
- MAPK1 (107293420): mitogen-activated protein kinase 1 [K04371; EC 2.7.11.24]
- 107293871: mitogen-activated protein kinase 1 [K04371; EC 2.7.11.24]
- RPS6KA2 (107289576): ribosomal protein S6 kinase alpha-1/2/3/6 [K04373; EC 2.7.11.1]
- RPS6KA1 (107289902): ribosomal protein S6 kinase alpha-1/2/3/6 [K04373; EC 2.7.11.1]
- RPS6KA6 (107295205): ribosomal protein S6 kinase alpha-1/2/3/6 [K04373; EC 2.7.11.1]
- RPS6KA3 (107296040): ribosomal protein S6 kinase alpha-1/2/3/6 [K04373; EC 2.7.11.1]
- MAPK8 (107293954): mitogen-activated protein kinase 8 isoform X3 [K04440; EC 2.7.11.24]
- MAPK9 (107294632): mitogen-activated protein kinase 9 [K04440; EC 2.7.11.24]
- MAPK10 (107303183): mitogen-activated protein kinase 10 isoform X1 [K04440; EC 2.7.11.24]
- MAPK12 (107286325): mitogen-activated protein kinase 12 [K04441; EC 2.7.11.24]
- MAPK11 (107286326): mitogen-activated protein kinase 11 [K04441; EC 2.7.11.24]
- MAPK14 (107292823): mitogen-activated protein kinase 14 isoform X1 [K04441; EC 2.7.11.24]
- MAPK13 (107292825): mitogen-activated protein kinase 13 [K04441; EC 2.7.11.24]
- AKT2 (107285678): RAC-beta serine/threonine-protein kinase isoform X1 [K04456; EC 2.7.11.1]
- AKT3 (107292994): RAC-gamma serine/threonine-protein kinase [K04456; EC 2.7.11.1]
- AKT1 (107302433): RAC-alpha serine/threonine-protein kinase [K04456; EC 2.7.11.1]
- INS (107294042): insulin [K04526]
- GNAI3 (107292615): guanine nucleotide-binding protein G(k) subunit alpha [K04630]
- 107299009: guanine nucleotide-binding protein G(i) subunit alpha-1 [K04630]
- IGF1R (107290589): insulin-like growth factor 1 receptor [K05087; EC 2.7.10.1]
- IGF1 (107289460): insulin-like growth factor I [K05459]
- CDC25B (107297885): M-phase inducer phosphatase 2 [K05866; EC 3.1.3.48]
- CDC25C (107289189): M-phase inducer phosphatase 3 [K05867; EC 3.1.3.48]
- 107299702: M-phase inducer phosphatase 1-A-like [K05867; EC 3.1.3.48]
- CCNB1 (107300638): G2/mitotic-specific cyclin-B1 [K05868]
- CCNA1 (107287659): cyclin-A1 [K06627]
- CCNA2 (107296600): cyclin-A2 [K06627]
- 107299263: serine/threonine-protein kinase PLK1-like [K06631; EC 2.7.11.21]
- 107299990: serine/threonine-protein kinase PLK1-like [K06631; EC 2.7.11.21]
- PKMYT1 (107282525): membrane-associated tyrosine- and threonine-specific cdc2-inhibitory kinase [K06633; EC 2.7.11.1]
- 107296267: membrane-associated tyrosine- and threonine-specific cdc2-inhibitory kinase [K06633; EC 2.7.11.1]
- MAD1L1 (107290612): mitotic spindle assembly checkpoint protein MAD1 [K06679]
- 107282493: GTPase KRas [K07827]
- KRAS (107295639): GTPase KRas isoform X1 [K07827]
- 107296269: GTPase KRas [K07827]
- ADCY1 (107287848): adenylate cyclase 1 [K08041; EC 4.6.1.1]
- ADCY2 (107297625): adenylate cyclase 2 [K08042; EC 4.6.1.1]
- ADCY3 (107284867): adenylate cyclase 3 [K08043; EC 4.6.1.1]
- ADCY4 (107286594): adenylate cyclase 4 [K08044; EC 4.6.1.1]
- 107285748: adenylate cyclase 5 [K08045; EC 4.6.1.1]
- 107290979: adenylate cyclase 6 [K08046; EC 4.6.1.1]
- ADCY7 (107290046): adenylate cyclase 7 [K08047; EC 4.6.1.1]
- ADCY8 (107289979): adenylate cyclase 8 [K08048; EC 4.6.1.1]
- ADCY9 (107283963): adenylate cyclase 9 [K08049; EC 4.6.1.1]
- 107293574: progesterone receptor [K08556]
- SPDYC (107294376): speedy [K08694]
- SPDYA (107298020): speedy [K08694]
- STK10 (107296412): serine/threonine kinase 10 [K08837; EC 2.7.11.1]
- ARAF (107297295): A-Raf proto-oncogene serine/threonine-protein kinase [K08845; EC 2.7.11.1]
- KIF22 (107282726): kinesin-like protein KIF22 [K10403]
- AURKA (107296945): aurora kinase A [K11481; EC 2.7.11.1]
- ANAPC13 (107287133): anaphase-promoting complex subunit 13 [K12456]
- PDE3B (107295022): cGMP-inhibited 3',5'-cyclic phosphodiesterase B [K13296; EC 3.1.4.17]
- MAD2L2 (107294162): mitotic spindle assembly checkpoint protein MAD2B [K13728]
- CCNB3 (107303272): G2/mitotic-specific cyclin-B3 [K21771]
- 107297404: anaphase-promoting complex subunit 15 isoform X2 [K25228]
- 107299756: anaphase-promoting complex subunit 15 isoform X2 [K25228]
- ANAPC16 (107288089): anaphase-promoting complex subunit 16 [K25229]
